EMBL GEMs Dermabacter vaginalis AD1 86: Folate Metabolism
Organism: Dermabacter vaginalis AD1 86
10 reactions and 7 genes.
The model file names no subsystems; reactions are grouped by the subsystem or pathway that their identifiers have in BiGG, VMH, KEGG or MetaCyc, so a group may be only a fragment of its pathway.

1. Glycolaldehyde dehydrogenase, EC 1.2.1.21
   Glycolaldehyde + H2O + NAD+ -> Glycolate + 2 H+ + NADH  (cytosol)

2. Glycine Cleavage System, EC 2.1.2.10
   Glycine + NAD+ + 5,6,7,8-Tetrahydrofolate -> CO2 + 5,10-Methylenetetrahydrofolate + NADH + Ammonium  (cytosol)
   Genes: WP_065247596.1

3. Methylenetetrahydrofolate dehydrogenase (NADP), EC 1.5.1.5
   5,10-Methylenetetrahydrofolate + NADP+ <-> 5,10-Methenyltetrahydrofolate + NADPH  (cytosol)
   Genes: WP_065248159.1

4. Methenyltetrahydrofolate cyclohydrolase, EC 3.5.4.9
   H2O + 5,10-Methenyltetrahydrofolate <-> 10-Formyltetrahydrofolate + H+  (cytosol)
   Genes: WP_065248159.1 or WP_065248356.1

5. Tetrahydrofolate aminomethyltransferase, EC 2.1.2.10
   H2O + 5,10-Methenyltetrahydrofolate -> 5-Formyltetrahydrofolate + H+  (cytosol)

6. Aminomethyltransferase, EC 2.1.2.10
   5-Formyltetrahydrofolate + H+ -> H2O + 5,10-Methenyltetrahydrofolate  (cytosol)
   Genes: WP_065247595.1

7. 5 formethyltetrahydrofolate cyclo ligase, EC 6.3.3.2
   5-Formyltetrahydrofolate + ATP -> ADP + 5,10-Methenyltetrahydrofolate + Phosphate  (cytosol)
   Genes: WP_082991077.1

8. Methylenetetrahydrofolate dehydrogenase  NAD, EC 1.5.1.15
   5,10-Methylenetetrahydrofolate + NAD+ -> 5,10-Methenyltetrahydrofolate + NADH  (cytosol)
   Genes: WP_065248159.1

9. 2-amino-4-hydroxy-6-hydroxymethyldihydropteridine diphosphokinase
   ATP + 2 Amino 4 hydroxy 6 hydroxymethyl 7 8 dihydropteridine -> AMP + H+ + 2 Amino 4 hydroxy 6 hydroxymethyl 7 8 dihydropteridine diphosphate  (cytosol)
   Genes: WP_065247626.1

10. Dihydropteroate synthase, EC 2.5.1.15
   4-Aminobenzoate + 2 Amino 4 hydroxy 6 hydroxymethyl 7 8 dihydropteridine diphosphate -> Dihydropteroate + Diphosphate  (cytosol)
   Genes: WP_065247625.1